Biotin biosynthesis in Corynebacterium pseudopelargi

Class: Cofactor biosynthesis. Proteins placed by automatic annotation (unreviewed entries).

Sub-pathway: 7,8-diaminononanoate from 8-amino-7-oxononanoate (SAM route)
Step 1 of 1: adenosylmethionine--8-amino-7-oxononanoate transaminase (EC 2.6.1.62). Genes: bioA (CPPEL_06140, A0A3G6IUR4)
  (8S)-8-amino-7-oxononanoate + S-adenosyl-L-methionine = S-adenosyl-4-methylsulfanyl-2-oxobutanoate + (7R,8S)-7,8-diammoniononanoate [RHEA:16861]

Sub-pathway: biotin from 7,8-diaminononanoate
Step 1 of 2: dethiobiotin synthase (EC 6.3.3.3). Genes: bioD1 (CPPEL_06135, A0A3G6IUB5)
  (7R,8S)-7,8-diammoniononanoate + CO2 + ATP = (4R,5S)-dethiobiotin + ADP + phosphate + 3 H(+) [RHEA:15805]
Step 2 of 2: biotin synthase (EC 2.8.1.6). Genes: bioB (CPPEL_00225, A0A3G6IRK5)
  (4R,5S)-dethiobiotin + (sulfur carrier)-SH + 2 reduced [2Fe-2S]-[ferredoxin] + 2 S-adenosyl-L-methionine = (sulfur carrier)-H + biotin + 2 5'-deoxyadenosine + 2 L-methionine + 2 oxidized [2Fe-2S]-[ferredoxin] [RHEA:22060]

Not placed at a step:
Other members. Genes: bioD2 (CPPEL_06145, A0A3G6IUS3)
